Beta-alanine biosynthesis in Sarcophilus harrisii

Class: Amino-acid biosynthesis. Proteins placed by automatic annotation (unreviewed entries).

Member: dihydropyrimidine dehydrogenase (NADP(+)) (EC 1.3.1.2). Genes: DPYD (A0A7N4NFK3)
  5,6-dihydrouracil + NADP(+) = uracil + NADPH + H(+) [RHEA:18093]
  5,6-dihydrothymine + NADP(+) = thymine + NADPH + H(+) [RHEA:58284]
Member: dihydropyrimidine dehydrogenase (NADP(+)) (EC 1.3.1.2). Genes: DPYD (G3WX52)
  5,6-dihydrothymine + NADP(+) = thymine + NADPH + H(+) [RHEA:58284]
  5,6-dihydrouracil + NADP(+) = uracil + NADPH + H(+) [RHEA:18093]
